Virion - Rotavirus - Chelonoidis abingdonii (Abingdon island giant tortoise)
KEGG pathway cabi03271
Organism: Chelonoidis abingdonii (Abingdon island giant tortoise) (Eukaryotes > Animals > Reptiles > Testudines)
Genes are placed on KEGG's reference pathway by orthology. The organism may not use every step.
Class: Genetic Information Processing > Information processing in viruses

Genes
ITGB1 (116835873): integrin beta-1 [K05719]
ITGA2 (116835793): LOW QUALITY PROTEIN: integrin alpha-2 [K06481]
